Organism: Chlamydomonas reinhardtii
Source: MapMan bin assignment (PLAZA 5.0)

Genes assigned to this bin (1):
- CHLRE_07g333900v5 (uncharacterized protein)

MapMan bin: Cellular respiration > oxidative phosphorylation > NADH dehydrogenase complex > non-core modules > alpha subcomplex > component NDUFA8
Identifier: 2.4.1.4.1.7
Parent bin: Cellular respiration > oxidative phosphorylation > NADH dehydrogenase complex > non-core modules > alpha subcomplex
